L-kynurenine degradation in Thalassobaculum litoreum DSM 18839

Class: Amino-acid degradation. Proteins placed by automatic annotation (unreviewed entries).

Sub-pathway: L-alanine and anthranilate from L-kynurenine
Step 1 of 1: kynureninase (EC 3.7.1.3). Genes: kynU (SAMN05660686_04652, A0A8G2BM75)
  3-hydroxy-L-kynurenine + H2O = 3-hydroxyanthranilate + L-alanine + H(+) [RHEA:25143]
  L-kynurenine + H2O = anthranilate + L-alanine + H(+) [RHEA:16813]
